Organism: Carica papaya
Source: MapMan bin assignment (PLAZA 5.0)

Genes assigned to this bin (1):
- Cpa.g.c31519.1

MapMan bin: Protein biosynthesis > translation elongation > eEF2 mRNA-translocation factor activity > regulatory eEF2 diphthamide-modification > diphthine amidation accessory protein (DPH7)
Identifier: 17.5.2.2.7
Parent bin: Protein biosynthesis > translation elongation > eEF2 mRNA-translocation factor activity > regulatory eEF2 diphthamide-modification
